Cobalamine/B12 biosynthesis in Dehalococcoides mccartyi 195

Genome GCF_000011905.1 (Chloroflexota); 10 of 24 orthologous groups present.

- CobJ, Precorrin-3B methylase (COG1010; EC 2.1.1.131): DET_RS01440 (WP_010936053.1, 356 aa)
  precorrin-3B + S-adenosyl-L-methionine = precorrin-4 + S-adenosyl-L-homocysteine + 3 H(+)
- CobL, Precorrin-6B methylase 1 (COG2241; EC 2.1.1.132): DET_RS01360 (WP_010936043.1, 240 aa), DET_RS01720 (WP_010936077.1, 166 aa)
  precorrin-6B + 2 S-adenosyl-L-methionine = precorrin-8X + 2 S-adenosyl-L-homocysteine + CO2 + 3 H(+)
- CobB, Cobyrinic acid a,c-diamide synthase (COG1797; EC 6.3.5.9;EC6.3.5.11): DET_RS00740 (WP_010935933.1, 463 aa)
  hydrogenobyrinate + 2 L-glutamine + 2 ATP + 2 H2O = hydrogenobyrinate a,c-diamide + 2 L-glutamate + 2 ADP + 2 phosphate + 2 H(+); cob(II)yrinate + 2 L-glutamine + 2 ATP + 2 H2O = cob(II)yrinate a,c diamide + 2 L-glutamate + 2 ADP + 2 phosphate + 2 H(+)
- BtuR, ATP:corrinoid adenosyltransferase (COG2109; EC 2.5.1.17): DET_RS01395 (WP_010936048.1, 179 aa), DET_RS05890 (WP_010936832.1, 182 aa), DET_RS06310 (WP_010936914.1, 181 aa)
  (1) 2 cob(II)alamin + reduced [electron-transfer flavoprotein] + 2 ATP = 2 adenosylcob(III)alamin + 2 triphosphate + oxidized [electron-transfer flavoprotein] + 3 H(+). (2) 2 cob(II)yrinate a,c diamide + reduced [electron-transfer flavoprotein] + 2 ATP = 2 adenosylcob(III)yrinate a,c-diamide + 2 triphosphate + oxidized [electron-transfer flavoprotein] + 3 H(+)
- CobQ, Cobyric acid synthase (COG1492; EC 6.3.5.10): DET_RS04875 (WP_041223457.1, 503 aa)
  adenosylcob(III)yrinate a,c-diamide + 4 L-glutamine + 4 ATP + 4 H2O = adenosylcob(III)yrate + 4 L-glutamate + 4 ADP + 4 phosphate + 4 H(+)
- CbiB, Cobalamin biosynthesis protein CobD/CbiB (COG1270; EC 6.3.1.10): DET_RS01405 (WP_010936049.1, 318 aa), DET_RS03445 (WP_010936429.1, 308 aa), DET_RS05885 (WP_010936831.1, 307 aa)
  (1) (R)-1-aminopropan-2-yl phosphate + adenosylcob(III)yrate + ATP = adenosylcob(III)inamide phosphate + ADP + phosphate + H(+). (2) (R)-1-aminopropan-2-ol + adenosylcob(III)yrate + ATP = adenosylcob(III)inamide + ADP + phosphate + H(+)
- CobU, Adenosyl cobinamide kinase/adenosyl cobinamide phosphate guanylyltransferase (COG2087; EC 2.7.7.62;EC 2.7.1.156): DET_RS03475 (WP_010936435.1, 188 aa)
  adenosylcob(III)inamide phosphate + GTP + H(+) = adenosylcob(III)inamide-GDP + diphosphate; (1) adenosylcob(III)inamide + GTP = adenosylcob(III)inamide phosphate + GDP + H(+). (2) adenosylcob(III)inamide + ATP = adenosylcob(III)inamide phosphate + ADP + H(+)
- CobS, Cobalamin synthase CobS (adenosylcobinamide-GDP ribazoletransferase) (COG0368; EC 2.7.8.26): DET_RS03465 (WP_010936433.1, 254 aa)
  (1) alpha-ribazole + adenosylcob(III)inamide-GDP = adenosylcob(III)alamin + GMP + H(+). (2) alpha-ribazole 5'-phosphate + adenosylcob(III)inamide-GDP = adenosylcob(III)alamin 5'-phosphate + GMP + H(+)
- CobT, NaMN:DMB phosphoribosyltransferase (COG2038; EC 2.4.2.21): DET_RS03460 (WP_010936432.1, 352 aa)
  5,6-dimethylbenzimidazole + nicotinate beta-D-ribonucleotide = alpha-ribazole 5'-phosphate + nicotinate + H(+)
- CbiZ, Adenosylcobinamide hydrolase (COG1865; EC 3.5.1.90): DET_RS01380 (WP_010936045.1, 259 aa), DET_RS01435 (WP_010936052.1, 268 aa), DET_RS01805 (WP_041223325.1, 255 aa), DET_RS03440 (WP_010936428.1, 256 aa), DET_RS06030 (WP_041223388.1, 255 aa), DET_RS07975 (WP_010937229.1, 254 aa)
  adenosylcob(III)inamide + H2O = (R)-1-aminopropan-2-ol + adenosylcob(III)yrate
Not found in this genome: CysG (COG0007), CobF (COG2243), CobM (COG2875), CobK (COG2099), CobL (COG2242), CobH (COG2082), CobN (COG1429), CobT2 (COG4547), PduO (COG2096), CobY (COG2266), CbiK (COG4822), SirB (COG2138), CbiG (COG2073), CbiD (COG1903)
